# Protein homeostasis > ubiquitin-proteasome system > 26S proteasome > regulation

Organism: Micromonas commoda
Source: MapMan bin assignment (PLAZA 5.0)

Protein homeostasis > ubiquitin-proteasome system > 26S proteasome > regulation > regulatory protein (PTRE1) (1):
MCO11G019

Identifier: 19.2.5.3
Parent bin: Protein homeostasis > ubiquitin-proteasome system > 26S proteasome
Child terms with annotated genes: Protein homeostasis > ubiquitin-proteasome system > 26S proteasome > regulation > regulatory protein (PTRE1) (1)
